# Glycolysis / Gluconeogenesis - Blattabacterium cuenoti
KEGG pathway blp00010
Organism: Blattabacterium cuenoti (Prokaryotes > Bacteria > Bacteroidota > Blattabacterium)
Genes are placed on KEGG's reference pathway by orthology. The organism may not use every step.
Class: Metabolism > Carbohydrate metabolism

[Gluconeogenesis, oxaloacetate => fructose-6P (module M00003, complete in this genome)]
(1) Oxaloacetate => Phosphoenolpyruvate. ATP + Oxaloacetate <=> ADP + Phosphoenolpyruvate + CO2 (R00341, EC 4.1.1.49). Catalysed by phosphoenolpyruvate carboxykinase (ATP): pckA (BPAA_556).
(2) Phosphoenolpyruvate <=> 2-Phospho-D-glycerate. 2-Phospho-D-glycerate <=> Phosphoenolpyruvate + H2O (R00658, EC 4.2.1.11). Catalysed by enolase 1/2/3: eno (BPAA_373).
(3) 2-Phospho-D-glycerate <=> 3-Phospho-D-glycerate (R01518, EC 5.4.2.12). Catalysed by 2,3-bisphosphoglycerate-independent phosphoglycerate mutase: gpmA (BPAA_405).
(4) 3-Phospho-D-glycerate <=> 3-Phospho-D-glyceroyl phosphate. ATP + 3-Phospho-D-glycerate <=> ADP + 3-Phospho-D-glyceroyl phosphate (R01512, EC 2.7.2.3). Catalysed by phosphoglycerate kinase: pgk (BPAA_350).
(5) 3-Phospho-D-glyceroyl phosphate <=> D-Glyceraldehyde 3-phosphate. D-Glyceraldehyde 3-phosphate + Orthophosphate + NAD+ <=> 3-Phospho-D-glyceroyl phosphate + NADH + H+ (R01061, EC 1.2.1.12). Catalysed by glyceraldehyde 3-phosphate dehydrogenase (phosphorylating): gapA (BPAA_589).
(6) D-Glyceraldehyde 3-phosphate <=> Glycerone phosphate (R01015, EC 5.3.1.1). Catalysed by triosephosphate isomerase (TIM): tpiA (BPAA_530).
(7) Glycerone phosphate + D-Glyceraldehyde 3-phosphate <=> D-Fructose 1,6-bisphosphate. D-Fructose 1,6-bisphosphate <=> Glycerone phosphate + D-Glyceraldehyde 3-phosphate (R01068, EC 4.1.2.13). Catalysed by fructose-bisphosphate aldolase, class II: fba (BPAA_167).
(8) D-Fructose 1,6-bisphosphate => D-Fructose 6-phosphate. D-Fructose 1,6-bisphosphate + H2O <=> D-Fructose 6-phosphate + Orthophosphate (R00762, EC 3.1.3.11). Catalysed by fructose-1,6-bisphosphatase I: fbp (BPAA_128).

[Pyruvate oxidation, pyruvate => acetyl-CoA (module M00307, complete in this genome)]
(1) Pyruvate + Thiamin diphosphate => 2-(alpha-Hydroxyethyl)thiamine diphosphate. Pyruvate + Thiamin diphosphate <=> 2-(alpha-Hydroxyethyl)thiamine diphosphate + CO2 (R00014, EC 1.2.4.1). Catalysed by pyruvate dehydrogenase E1 component subunit alpha: pdhA (BPAA_535); pyruvate dehydrogenase E1 component subunit beta: pdhB (BPAA_197).
(2) 2-(alpha-Hydroxyethyl)thiamine diphosphate + Enzyme N6-(lipoyl)lysine <=> [Dihydrolipoyllysine-residue acetyltransferase] S-acetyldihydrolipoyllysine + Thiamin diphosphate (R03270, EC 1.2.4.1). Catalysed by pyruvate dehydrogenase E1 component subunit alpha: pdhA; pyruvate dehydrogenase E1 component subunit beta: pdhB.
(3) [Dihydrolipoyllysine-residue acetyltransferase] S-acetyldihydrolipoyllysine <=> Acetyl-CoA + Enzyme N6-(dihydrolipoyl)lysine. Acetyl-CoA + Enzyme N6-(dihydrolipoyl)lysine <=> CoA + [Dihydrolipoyllysine-residue acetyltransferase] S-acetyldihydrolipoyllysine (R02569, EC 2.3.1.12). Catalysed by pyruvate dehydrogenase E2 component (dihydrolipoyllysine-residue acetyltransferase): aceF (BPAA_536).
- Alternative to steps 1-3: Pyruvate => Acetyl-CoA. Pyruvate + CoA + NAD+ <=> Acetyl-CoA + CO2 + NADH + H+ (R00209, EC 1.2.1.104). Catalysed by pyruvate dehydrogenase E1 component subunit alpha: pdhA; pyruvate dehydrogenase E1 component subunit beta: pdhB; dihydrolipoyl dehydrogenase: lpdA (BPAA_421), lpdA (BPAA_487); pyruvate dehydrogenase E2 component (dihydrolipoyllysine-residue acetyltransferase): aceF.
(4) Enzyme N6-(dihydrolipoyl)lysine <=> Enzyme N6-(lipoyl)lysine. Enzyme N6-(dihydrolipoyl)lysine + NAD+ <=> Enzyme N6-(lipoyl)lysine + NADH + H+ (R07618, EC 1.8.1.4). Catalysed by dihydrolipoyl dehydrogenase: lpdA.

[Modules complete in this genome]
- Gluconeogenesis, oxaloacetate => fructose-6P (M00003)
- Pyruvate oxidation, pyruvate => acetyl-CoA (M00307)
